One subsystem of EMBL GEMs Reichenbachiella agariperforans DSM 26134, a genome-scale metabolic model of Reichenbachiella agariperforans DSM 26134: 19 reactions and 17 genes.
The model file names no subsystems; reactions are grouped by the subsystem or pathway that their identifiers have in BiGG, VMH, KEGG or MetaCyc, so a group may be only a fragment of its pathway.

- N-Acetyl-L-glutamate + ATP → N-Acetyl-L-glutamyl 5-phosphate + ADP in the cytosol. Acetylglutamate kinase (EC 2.7.2.8), encoded by WP_073123135.1.
- N-Acetyl-L-glutamate 5-semialdehyde + NADP+ + Phosphate ⇌ N-Acetyl-L-glutamyl 5-phosphate + H+ + NADPH in the cytosol. N-acetyl-g-glutamyl-phosphate reductase (EC 1.2.1.38), encoded by WP_073123143.1.
- N2-Acetyl-L-ornithine + 2-Oxoglutarate ⇌ N-Acetyl-L-glutamate 5-semialdehyde + L-Glutamate in the cytosol. Acetylornithine transaminase (EC 2.6.1.11), encoded by WP_073123139.1 or WP_073124678.1 or WP_073125551.1.
- L-Aspartate + ATP + L-Citrulline → AMP + N(omega)-(L-Arginino)succinate + H+ + Diphosphate in the cytosol. Argininosuccinate synthase (EC 6.3.4.5), encoded by WP_073123145.1.
- N(omega)-(L-Arginino)succinate ⇌ L-Arginine + Fumarate in the cytosol. Argininosuccinate lyase (EC 4.3.2.1), encoded by WP_073123563.1.
- L-Arginine + H+ → Agmatine + CO2 in the cytosol. Arginine decarboxylase (EC 4.1.1.19), encoded by WP_073120399.1.
- Agmatine + H2O → Putrescine + Urea in the cytosol. Agmatinase (EC 3.5.3.11), encoded by WP_073119700.1.
- 2-Oxoglutarate + Putrescine → 4-Aminobutanal + L-Glutamate in the cytosol. Putrescine Transaminase (EC 2.6.1.82), encoded by WP_073124678.1.
- 4-Aminobutanal + H2O + NAD+ → 4-Aminobutanoate + 2 H+ + NADH in the cytosol. Aminobutyraldehyde dehydrogenase (EC 1.2.1.3), encoded by WP_073119445.1 or WP_073125385.1.
- 4-Aminobutanoate + 2-Oxoglutarate → L-Glutamate + Succinic semialdehyde in the cytosol. 4-aminobutyrate transaminase (EC 2.6.1.19), encoded by WP_073119562.1 or WP_073124678.1.
- H2O + NAD+ + Succinic semialdehyde → 2 H+ + NADH + Succinate in the cytosol. Succinate-semialdehyde dehydrogenase (NAD) (EC 1.2.1.24), encoded by WP_073125385.1.
- H2O + NADP+ + Succinic semialdehyde → 2 H+ + NADPH + Succinate in the cytosol. Succinate-semialdehyde dehydrogenase (NADP) (EC 1.2.1.79), encoded by WP_073125385.1.
- 2 ATP + L-Glutamine + H2O + Bicarbonate → 2 ADP + Carbamoyl phosphate + L-Glutamate + 2 H+ + Phosphate in the cytosol. Carbamoyl-phosphate synthase (glutamine-hydrolysing) (EC 6.3.5.5), encoded by WP_073122822.1 or WP_073123677.1 or (WP_073122822.1 and WP_073123677.1).
- 2-Oxoglutarate + Ornithine → L-Glutamate + L-Glutamate 5-semialdehyde in the cytosol. Ornithine transaminase (EC 2.6.1.13), encoded by WP_073124678.1 or WP_073125551.1.
- L-Glutamate 5-semialdehyde → 1-Pyrroline-5-carboxylate + H+ + H2O in the cytosol. L-glutamate 5-semialdehyde dehydratase (spontaneous), spontaneous (no gene).
- 1-Pyrroline-5-carboxylate + 2 H2O + NAD+ → L-Glutamate + H+ + NADH in the cytosol. 1-pyrroline-5-carboxylate dehydrogenase (EC 1.5.1.12), encoded by WP_073119529.1 or WP_073120413.1.
- 1-Pyrroline-5-carboxylate + 2 H+ + NADPH → NADP+ + L-Proline in the cytosol. Pyrroline-5-carboxylate reductase (EC 1.5.1.2), encoded by WP_073123141.1.
- FAD + L-Proline → 1-Pyrroline-5-carboxylate + FADH2 + H+ in the cytosol. Proline dehydrogenase (EC 1.5.99.8), encoded by WP_073119529.1.
- 1-Pyrroline-5-carboxylate + 2 H+ + NADH → NAD+ + L-Proline in the cytosol. Pyrroline-5-carboxylate reductase(nadh) (EC 1.5.99.8), encoded by WP_073123141.1.

Subsystem: Arginine and proline metabolism